MapMan bin: Carbohydrate metabolism > sucrose metabolism > triose-phosphate translocation
Species: Olea europaea
Database: MapMan bin assignment (PLAZA 5.0)
Identifier: 3.1.1
Parent bin: Carbohydrate metabolism > sucrose metabolism
Child terms with annotated genes: Carbohydrate metabolism > sucrose metabolism > triose-phosphate translocation > triose phosphate:phosphate translocator (2)

Carbohydrate metabolism > sucrose metabolism > triose-phosphate translocation > triose phosphate:phosphate translocator (2):
- Oeu012154.1
- Oeu025276.1
